Pathway: Bacterial chemotaxis - Methylobacterium radiotolerans
KEGG pathway mrd02030
Organism: Methylobacterium radiotolerans (Prokaryotes > Bacteria > Alphaproteobacteria > Methylobacterium)
Derived from the reference map by orthology, which does not show that the pathway is active here.
Class: Cellular Processes > Cell motility

Interactions and regulation (reference wiring, genes placed by orthology)
  Key: -> activation, -| inhibition, => induced expression, =| repressed expression, --- binding, -+- dissociation, ..> indirect effect, -/- lost interaction, ... state change.
  Mrad2831_2186 [cheA] group (Mrad2831_2186 [cheA], Mrad2831_4035 [cheA], Mrad2831_4815 [cheA], Mrad2831_5775 [cheA]) -> Mrad2831_0143 [cheY] group (Mrad2831_0143 [cheY], Mrad2831_0885 [cheY], Mrad2831_4033 [cheY], Mrad2831_4812 [cheY], Mrad2831_5541 [cheY]); Mrad2831_2187 [cheB] group (Mrad2831_2187 [cheB], Mrad2831_4032 [cheB], Mrad2831_4820 [cheB], Mrad2831_6263 [cheB], Mrad2831_4430 [cheBR], Mrad2831_5709 [cheBR], Mrad2831_6264 [cheBR]) (phosphorylation)
  Mrad2831_2187 [cheB] group -> Mrad2831_0198 [mcp] group (Mrad2831_0198 [mcp], Mrad2831_0252 [mcp], Mrad2831_0341 [mcp], Mrad2831_0385 [mcp], Mrad2831_0387 [mcp], Mrad2831_0537 [mcp], Mrad2831_0796 [mcp], Mrad2831_0800 [mcp], Mrad2831_0957 [mcp], Mrad2831_1109 [mcp], Mrad2831_1563 [mcp], Mrad2831_1766 [mcp], Mrad2831_1828 [mcp], Mrad2831_2154 [mcp], Mrad2831_2241 [mcp], Mrad2831_2358 [mcp], Mrad2831_2471 [mcp], Mrad2831_2542 [mcp], Mrad2831_2546 [mcp], Mrad2831_2972 [mcp], Mrad2831_3081 [mcp], Mrad2831_3082 [mcp], Mrad2831_3294 [mcp], Mrad2831_3533 [mcp], Mrad2831_3674 [mcp], Mrad2831_3824 [mcp], Mrad2831_4059 [mcp], Mrad2831_4653 [mcp], Mrad2831_4814 [mcp], Mrad2831_4817 [mcp], Mrad2831_4944 [mcp], Mrad2831_5329 [mcp], Mrad2831_5531 [mcp], Mrad2831_5691 [mcp], Mrad2831_5777 [mcp], Mrad2831_5795 [mcp], Mrad2831_5878 [mcp], Mrad2831_6098 [mcp], Mrad2831_6434 [mcp]) (demethylation, inhibition)
  Mrad2831_0198 [mcp] group -> the complex of Mrad2831_2182 [cheW] group (Mrad2831_2182 [cheW], Mrad2831_2184 [cheW], Mrad2831_4034 [cheW], Mrad2831_4816 [cheW], Mrad2831_4818 [cheW], Mrad2831_5776 [cheW], Mrad2831_5778 [cheW]) + Mrad2831_2186 [cheA] group
  Mrad2831_0143 [cheY] group ..> the complex of Mrad2831_1714 [fliN]/Mrad2831_3806 [fliN]/Mrad2831_5056 [fliN] + Mrad2831_0820 [fliM]/Mrad2831_1712 [fliM] + Mrad2831_1715 [fliG]/Mrad2831_5058 [fliG]
  the complex of Mrad2831_1714 [fliN]/Mrad2831_3806 [fliN]/Mrad2831_5056 [fliN] + Mrad2831_0820 [fliM]/Mrad2831_1712 [fliM] + Mrad2831_1715 [fliG]/Mrad2831_5058 [fliG] ..> the complex of Mrad2831_1711 [motA]/Mrad2831_1977 [motA] + Mrad2831_1679 [motB]/Mrad2831_1978 [motB]
  Mrad2831_2183 [cheR] group (Mrad2831_2183 [cheR], Mrad2831_4031 [cheR], Mrad2831_4819 [cheR], Mrad2831_4430 [cheBR], Mrad2831_5709 [cheBR], Mrad2831_6264 [cheBR]) -> Mrad2831_0198 [mcp] group (methylation, inhibition)
  Mrad2831_0365 [cheZ]/Mrad2831_0884 [cheZ]/Mrad2831_5406 [cheZ] -| Mrad2831_0143 [cheY] group (dephosphorylation)
  Mrad2831_1714 [fliN]/Mrad2831_3806 [fliN]/Mrad2831_5056 [fliN] -| Mrad2831_0143 [cheY] group (dephosphorylation)
  Dipeptide -> Mrad2831_3283 [dppA]

Genes
  Mrad2831_0198: methyl-accepting chemotaxis sensory transducer with Pas/Pac sensor [K03406]
  Mrad2831_0252: methyl-accepting chemotaxis sensory transducer [K03406]
  Mrad2831_0341: methyl-accepting chemotaxis sensory transducer [K03406]
  Mrad2831_0385: methyl-accepting chemotaxis sensory transducer with Pas/Pac sensor [K03406]
  Mrad2831_0387: methyl-accepting chemotaxis sensory transducer [K03406]
  Mrad2831_0537: methyl-accepting chemotaxis sensory transducer with Pas/Pac sensor [K03406]
  Mrad2831_0796: methyl-accepting chemotaxis sensory transducer [K03406]
  Mrad2831_0800: methyl-accepting chemotaxis sensory transducer [K03406]
  Mrad2831_0957: methyl-accepting chemotaxis sensory transducer [K03406]
  Mrad2831_1109: methyl-accepting chemotaxis sensory transducer [K03406]
  Mrad2831_1563: methyl-accepting chemotaxis sensory transducer [K03406]
  Mrad2831_1766: methyl-accepting chemotaxis sensory transducer [K03406]
  Mrad2831_1828: methyl-accepting chemotaxis sensory transducer [K03406]
  Mrad2831_2154: methyl-accepting chemotaxis sensory transducer [K03406]
  Mrad2831_2241: methyl-accepting chemotaxis sensory transducer [K03406]
  Mrad2831_2358: methyl-accepting chemotaxis sensory transducer with Pas/Pac sensor [K03406]
  Mrad2831_2471: methyl-accepting chemotaxis sensory transducer [K03406]
  Mrad2831_2542: methyl-accepting chemotaxis sensory transducer with Pas/Pac sensor [K03406]
  Mrad2831_2546: methyl-accepting chemotaxis sensory transducer [K03406]
  Mrad2831_2972: methyl-accepting chemotaxis sensory transducer [K03406]
  Mrad2831_3081: methyl-accepting chemotaxis sensory transducer [K03406]
  Mrad2831_3082: methyl-accepting chemotaxis sensory transducer [K03406]
  Mrad2831_3294: methyl-accepting chemotaxis sensory transducer [K03406]
  Mrad2831_3533: methyl-accepting chemotaxis sensory transducer [K03406]
  Mrad2831_3674: methyl-accepting chemotaxis sensory transducer [K03406]
  Mrad2831_3824: methyl-accepting chemotaxis sensory transducer [K03406]
  Mrad2831_4059: methyl-accepting chemotaxis sensory transducer [K03406]
  Mrad2831_4653: methyl-accepting chemotaxis sensory transducer [K03406]
  Mrad2831_4814: methyl-accepting chemotaxis sensory transducer [K03406]
  Mrad2831_4817: methyl-accepting chemotaxis sensory transducer [K03406]
  Mrad2831_4944: methyl-accepting chemotaxis sensory transducer [K03406]
  Mrad2831_5329: methyl-accepting chemotaxis sensory transducer [K03406]
  Mrad2831_5531: methyl-accepting chemotaxis sensory transducer with Pas/Pac sensor [K03406]
  Mrad2831_5691: methyl-accepting chemotaxis sensory transducer [K03406]
  Mrad2831_5777: methyl-accepting chemotaxis sensory transducer [K03406]
  Mrad2831_5795: methyl-accepting chemotaxis sensory transducer [K03406]
  Mrad2831_5878: methyl-accepting chemotaxis sensory transducer [K03406]
  Mrad2831_6098: methyl-accepting chemotaxis sensory transducer [K03406]
  Mrad2831_6434: methyl-accepting chemotaxis sensory transducer [K03406]
  Mrad2831_3283: extracellular solute-binding protein family 5 [K12368]
  Mrad2831_2186: CheA signal transduction histidine kinase [K03407; EC 2.7.13.3]
  Mrad2831_4035: CheA signal transduction histidine kinase [K03407; EC 2.7.13.3]
  Mrad2831_4815: CheA signal transduction histidine kinase [K03407; EC 2.7.13.3]
  Mrad2831_5775: CheA signal transduction histidine kinase [K03407; EC 2.7.13.3]
  Mrad2831_2182: CheW protein [K03408]
  Mrad2831_2184: CheW protein [K03408]
  Mrad2831_4034: CheW protein [K03408]
  Mrad2831_4816: CheW protein [K03408]
  Mrad2831_4818: CheW protein [K03408]
  Mrad2831_5776: CheW protein [K03408]
  Mrad2831_5778: CheW protein [K03408]
  Mrad2831_0143: response regulator receiver protein [K03413]
  Mrad2831_0885: response regulator receiver protein [K03413]
  Mrad2831_4033: response regulator receiver protein [K03413]
  Mrad2831_4812: response regulator receiver protein [K03413]
  Mrad2831_5541: response regulator receiver protein [K03413]
  Mrad2831_0365: putative chemotaxis phosphatase, CheZ [K03414]
  Mrad2831_0884: putative chemotaxis phosphatase, CheZ [K03414]
  Mrad2831_5406: putative chemotaxis phosphatase, CheZ [K03414]
  Mrad2831_2187: response regulator receiver modulated CheB methylesterase [K03412; EC 3.1.1.61, 3.5.1.44]
  Mrad2831_4032: response regulator receiver modulated CheB methylesterase [K03412; EC 3.1.1.61, 3.5.1.44]
  Mrad2831_4820: response regulator receiver modulated CheB methylesterase [K03412; EC 3.1.1.61, 3.5.1.44]
  Mrad2831_6263: CheB methylesterase [K03412; EC 3.1.1.61, 3.5.1.44]
  Mrad2831_4430: MCP methyltransferase/methylesterase, CheR/CheB with PAS/PAC sensor [K13924; EC 2.1.1.80, 3.1.1.61]
  Mrad2831_5709: MCP methyltransferase, CheR-type [K13924; EC 2.1.1.80, 3.1.1.61]
  Mrad2831_6264: MCP methyltransferase/methylesterase, CheR/CheB with PAS/PAC sensor [K13924; EC 2.1.1.80, 3.1.1.61]
  Mrad2831_2183: MCP methyltransferase, CheR-type with Tpr repeats [K00575; EC 2.1.1.80]
  Mrad2831_4031: MCP methyltransferase, CheR-type [K00575; EC 2.1.1.80]
  Mrad2831_4819: MCP methyltransferase, CheR-type [K00575; EC 2.1.1.80]
  Mrad2831_1715: flagellar motor switch protein FliG [K02410]
  Mrad2831_5058: flagellar motor switch protein FliG [K02410]
  Mrad2831_0820: flagellar motor switch protein FliM [K02416]
  Mrad2831_1712: flagellar motor switch protein FliM [K02416]
  Mrad2831_1714: flagellar motor switch protein FliN [K02417]
  Mrad2831_3806: surface presentation of antigens (SPOA) protein [K02417]
  Mrad2831_5056: flagellar motor switch protein FliN [K02417]
  Mrad2831_1711: MotA/TolQ/ExbB proton channel [K02556]
  Mrad2831_1977: MotA/TolQ/ExbB proton channel [K02556]
  Mrad2831_1679: OmpA/MotB domain protein [K02557]
  Mrad2831_1978: OmpA/MotB domain protein [K02557]
